A KEGG organism pathway
Organism: Porphyrobacter sp. LM 6 (Prokaryotes > Bacteria > Alphaproteobacteria > Porphyrobacter)
The steps and any description are KEGG's general ones. This genome's genes are matched to them by orthology.

Reactions
* 5-Oxopentanoate <=> Glutarate. 5-Oxopentanoate + NAD+ + H2O <=> Glutarate + NADH + H+ (R02401, EC 1.2.1.20). Catalysed by succinate-semialdehyde dehydrogenase / glutarate-semialdehyde dehydrogenase: BG023_111138, BG023_112497.
* Crotonoyl-CoA => (S)-3-Hydroxybutanoyl-CoA. (S)-3-Hydroxybutanoyl-CoA <=> Crotonoyl-CoA + H2O (R03026, EC 4.2.1.17). Catalysed by enoyl-CoA hydratase: BG023_1174.
* Acetoacetyl-CoA => Acetyl-CoA. 2 Acetyl-CoA <=> CoA + Acetoacetyl-CoA (R00238, EC 2.3.1.9). Catalysed by acetyl-CoA C-acetyltransferase: BG023_112037, BG023_11589, BG023_11766, BG023_11767.
* [Dihydrolipoyllysine-residue succinyltransferase] S-glutaryldihydrolipoyllysine => Glutaryl-CoA. Glutaryl-CoA + Enzyme N6-(dihydrolipoyl)lysine <=> CoA + [Dihydrolipoyllysine-residue succinyltransferase] S-glutaryldihydrolipoyllysine (R02571, EC 2.3.1.61). Catalysed by 2-oxoglutarate dehydrogenase E2 component (dihydrolipoamide succinyltransferase): BG023_112268.
* Enzyme N6-(dihydrolipoyl)lysine => Enzyme N6-(lipoyl)lysine. Enzyme N6-(dihydrolipoyl)lysine + NAD+ <=> Enzyme N6-(lipoyl)lysine + NADH + H+ (R07618, EC 1.8.1.4). Catalysed by dihydrolipoyl dehydrogenase: BG023_111947, BG023_112270.

Compounds on the reference map, across all species
Acetyl-CoA; 2-Oxoglutarate; Glycine; Succinate; L-Lysine; Thiamin diphosphate; Butanoyl-CoA; Acetoacetate; 2-Oxoadipate; Acetoacetyl-CoA; L-Pipecolate; 5-Aminopentanoate; N6-(L-1,3-Dicarboxypropyl)-L-lysine; (S)-2,3,4,5-Tetrahydropyridine-2-carboxylate; Carnitine; Glutarate; Glutaryl-CoA; D-Lysine; Crotonoyl-CoA; L-2-Aminoadipate; 5-Aminopentanamide; (R)-2-Hydroxyglutarate; (3S)-3,6-Diaminohexanoate; (S)-3-Hydroxybutanoyl-CoA; 4-Trimethylammoniobutanal; 4-Trimethylammoniobutanoate; (3S,5S)-3,5-Diaminohexanoate; Procollagen 5-hydroxy-L-lysine; (3S)-3-Hydroxy-N6,N6,N6-trimethyl-L-lysine; Cadaverine; Protein lysine; N6-Acetyl-L-lysine; 5-Acetamidopentanoate; (S)-2-Hydroxyglutarate; 6-Amino-2-oxohexanoate; 5-Oxopentanoate; 5-Phosphooxy-L-lysine; (S)-5-Amino-3-oxohexanoic acid; N6,N6,N6-Trimethyl-L-lysine; D-Lysopine; L-2-Aminoadipate 6-semialdehyde; Delta1-Piperideine-2-carboxylate; 5-(D-Galactosyloxy)-L-lysine-procollagen; (2R,5S)-2,5-Diaminohexanoate; L-3-Aminobutyryl-CoA; Protein N6-methyl-L-lysine; Protein N6,N6-dimethyl-L-lysine; Protein N6,N6,N6-trimethyl-L-lysine; 6-Acetamido-2-oxohexanoate; 2-Amino-5-oxohexanoate; [Dihydrolipoyllysine-residue succinyltransferase] S-glutaryldihydrolipoyllysine; 5-Aminopentanal; Enzyme N6-(lipoyl)lysine; Enzyme N6-(dihydrolipoyl)lysine; L-Hydroxylysine; 4-Carboxy-1-hydroxybutyryl-ThPP

This pathway is Lysine degradation - Porphyrobacter sp. LM 6.
KEGG pathway porl00310
Class: Metabolism > Amino acid metabolism

Related pathways
* Citrate cycle (TCA cycle); Lysine biosynthesis; Biotin metabolism
